Organism: Punica granatum
Source: MapMan bin assignment (PLAZA 5.0)

Genes assigned to this bin (1):
- PGR102G0465

MapMan bin: Amino acid metabolism > biosynthesis > shikimate family > shikimate pathway > 3-dehydroquinate synthase
Identifier: 4.1.5.1.2
Parent bin: Amino acid metabolism > biosynthesis > shikimate family > shikimate pathway
